# PLXNB2
Organism: Canis lupus familiaris

Ligands in cell-cell communication lists:
SEMA4A: listed by ConnectomeDB2025; inferred from the human pair; PMID 20043131, 22442441, 29981480
SEMA4B: listed by ConnectomeDB2025; inferred from the human pair; PMID 38781210
SEMA4C: listed by ConnectomeDB2025; inferred from the human pair; PMID 21122816
SEMA4D: listed by ConnectomeDB2025; inferred from the human pair; PMID 15330859
SEMA4G: listed by ConnectomeDB2025; inferred from the human pair; PMID 21122816